Organism: Roseobacter cerasinus. Proteins placed by automatic annotation (unreviewed entries).

Sub-pathway: sirohydrochlorin from precorrin-2
Step 1 of 1: precorrin-2 dehydrogenase (EC 1.3.1.76). Genes: cysG (So717_06160, A0A640VKM9), So717_16990 (A0A640VUP3)
  precorrin-2 + NAD(+) = sirohydrochlorin + NADH + 2 H(+) [RHEA:15613]

Not placed at a step:
Other members. Genes: cobA (So717_23220, A0A640VRB4)

Pathway: siroheme biosynthesis (porphyrin-containing compound metabolism) in Roseobacter cerasinus.
